Organism: Lachnoanaerobaculum gingivalis. Proteins placed by automatic annotation (unreviewed entries).

Sub-pathway: AMP from ADP
Step 1 of 1: adenylate kinase (EC 2.7.4.3). Genes: adk (EHV10_10965, A0A3P3QUA2)
  AMP + ATP = 2 ADP [RHEA:12973]

Sub-pathway: AMP from adenine
Step 1 of 1: adenine phosphoribosyltransferase (EC 2.4.2.7). Genes: apt (EHV10_01725, A0A3P3R186)
  AMP + diphosphate = 5-phospho-alpha-D-ribose 1-diphosphate + adenine [RHEA:16609]

Pathway: AMP biosynthesis via salvage pathway (purine metabolism) in Lachnoanaerobaculum gingivalis.
